A KEGG organism pathway
Organism: Aggregatibacter segnis (Prokaryotes > Bacteria > other Gammaproteobacteria > Aggregatibacter)
Derived from the reference map by orthology, which does not show that the pathway is active here.

Genes
dnaK (NCTC10977_01242): molecular chaperone DnaK [K04043]
groL (NCTC10977_00601): chaperonin GroEL [K04077; EC 5.6.1.7]
htpG (NCTC10977_00986): molecular chaperone HtpG [K04079]

Name of this pathway: Integrated stress response (ISR) signaling pathway - Aggregatibacter segnis
KEGG pathway aseg04156
Class: Cellular Processes > Cell growth and death
